EMBL GEMs Actinomadura meyerae DSM 44715: Fructose and mannose metabolism
Organism: Actinomadura meyerae DSM 44715
4 reactions and 5 genes.
The model file names no subsystems; reactions are grouped by the subsystem or pathway that their identifiers have in BiGG, VMH, KEGG or MetaCyc, so a group may be only a fragment of its pathway.

reaction | equation | compartment | EC | gene rule | PMID
D Fructose 1 phosphate D glyceraldehyde 3 phosphate lyase | D-Fructose 1-phosphate <=> Dihydroxyacetone phosphate + D-Glyceraldehyde | cytosol | 4.1.2.13 | WP_089328323.1 | -
Mannose 1 phosphate guanylyltransferase | GTP + H+ + D-Mannose 1-phosphate => GDP-D-mannose + Diphosphate | cytosol | 2.7.7.13 | WP_089326833.1 or WP_089330120.1 | -
L-rhamnose transport via proton symport | H+ [extracellular space] + L-Rhamnose [extracellular space] => H+ [cytosol] + L-Rhamnose [cytosol] | several | - | - | -
D sorbitol dehydrogenase  D fructose producing | NAD+ + D-Sorbitol => D-Fructose + H+ + NADH | cytosol | 1.1.1.15 | WP_089325282.1 or WP_089328057.1 | -

Genes: WP_089328323.1, WP_089326833.1, WP_089330120.1, WP_089325282.1, WP_089328057.1